Riboflavin biosynthesis in Metschnikowia bicuspidata var. bicuspidata NRRL YB-4993

Class: Cofactor biosynthesis. Proteins placed by automatic annotation (unreviewed entries).

Sub-pathway: 2-hydroxy-3-oxobutyl phosphate from D-ribulose 5-phosphate
Step 1 of 1: 3,4-dihydroxy-2-butanone-4-phosphate synthase (EC 4.1.99.12). Genes: METBIDRAFT_47383 (A0A1A0H5B6)
  D-ribulose 5-phosphate = (2S)-2-hydroxy-3-oxobutyl phosphate + formate + H(+) [RHEA:18457]

Sub-pathway: riboflavin from 2-hydroxy-3-oxobutyl phosphate and 5-amino-6-(D-ribitylamino)uracil
Step 1 of 2: 6,7-dimethyl-8-ribityllumazine synthase (EC 2.5.1.78). Genes: METBIDRAFT_86752 (A0A1A0HDC1), METBIDRAFT_29564 (A0A1A0HFT4)
  (2S)-2-hydroxy-3-oxobutyl phosphate + 5-amino-6-(D-ribitylamino)uracil = 6,7-dimethyl-8-(1-D-ribityl)lumazine + phosphate + 2 H2O + H(+) [RHEA:26152]
